AGORA2 Dialister micraerophilus DSM 19965: Exchange/demand reaction
Organism: Dialister micraerophilus DSM 19965
81 reactions and 100 genes.

1. Demand for ATP, Cytosolic (DM_atp_c_)
   ATP + Water -> ADP + proton + hydrogenphosphate  (cytosol)

2. DNA replication (dreplication)
   -> DNA replication  (cytosol)
   Genes: unknown genes and HMPREF9083_RS00690 and unknown gene and HMPREF9083_RS05705 and HMPREF9083_RS00670 and HMPREF9083_RS04225 and unknown gene and HMPREF9083_RS03415 and unknown gene and HMPREF9083_RS02515 and unknown gene and (HMPREF9083_RS01775 or HMPREF9083_RS00070) and HMPREF9083_RS00420 and unknown genes and HMPREF9083_RS01855 and HMPREF9083_RS01860 and HMPREF9083_RS05055 and unknown gene and HMPREF9083_RS03420 and HMPREF9083_RS00685 and HMPREF9083_RS01360

3. Protein biosynthesis (pbiosynthesis)
   -> Protein biosynthesis  (cytosol)
   Genes: HMPREF9083_RS06110 and HMPREF9083_RS04525 and HMPREF9083_RS04530 and HMPREF9083_RS02825 and HMPREF9083_RS04430 and HMPREF9083_RS04540 and HMPREF9083_RS05785 and HMPREF9083_RS02045 and HMPREF9083_RS03600 and HMPREF9083_RS04440 and HMPREF9083_RS04770 and HMPREF9083_RS04480 and HMPREF9083_RS03575 and HMPREF9083_RS04380 and HMPREF9083_RS01055 and HMPREF9083_RS05075 and HMPREF9083_RS04405 and HMPREF9083_RS01865 and HMPREF9083_RS04460 and HMPREF9083_RS06215 and HMPREF9083_RS05060 and HMPREF9083_RS04445 and HMPREF9083_RS04465 and HMPREF9083_RS02855 and unknown gene and HMPREF9083_RS04490 and HMPREF9083_RS04495 and HMPREF9083_RS05525 and HMPREF9083_RS05860 and HMPREF9083_RS04750 and HMPREF9083_RS03690 and HMPREF9083_RS04455 and HMPREF9083_RS04310 and HMPREF9083_RS00570 and HMPREF9083_RS04400 and HMPREF9083_RS05050 and HMPREF9083_RS04470 and HMPREF9083_RS00410 and HMPREF9083_RS04420 and HMPREF9083_RS05465 and HMPREF9083_RS00190 and HMPREF9083_RS05510 and HMPREF9083_RS01545 and HMPREF9083_RS00625 and HMPREF9083_RS00665 and HMPREF9083_RS05555 and HMPREF9083_RS04475 and HMPREF9083_RS04415 and HMPREF9083_RS04450 and HMPREF9083_RS02485 and HMPREF9083_RS05855 and HMPREF9083_RS00565 and HMPREF9083_RS05850 and HMPREF9083_RS00515 and HMPREF9083_RS04410 and HMPREF9083_RS00440 and HMPREF9083_RS04485 and unknown gene and HMPREF9083_RS04395 and HMPREF9083_RS05470 and HMPREF9083_RS04435 and HMPREF9083_RS00580 and HMPREF9083_RS04385 and HMPREF9083_RS04520 and HMPREF9083_RS05780 and HMPREF9083_RS04785 and HMPREF9083_RS04775 and HMPREF9083_RS04780 and HMPREF9083_RS00775 and HMPREF9083_RS02910 and HMPREF9083_RS00810 and HMPREF9083_RS00115 and HMPREF9083_RS01045 and HMPREF9083_RS00845 and HMPREF9083_RS00125 and HMPREF9083_RS05530 and HMPREF9083_RS04425

4. RNA transcription (rtranscription)
   -> RNA transcription  (cytosol)
   Genes: HMPREF9083_RS01655 and unknown genes and HMPREF9083_RS02465 and HMPREF9083_RS06385 and HMPREF9083_RS02850 and HMPREF9083_RS03205 and (HMPREF9083_RS01115 or HMPREF9083_RS02050) and HMPREF9083_RS03210 and unknown genes and HMPREF9083_RS06375 and HMPREF9083_RS04535

Boundary reactions, cytosol, leaves the system: 5-deoxyribose; L-homocysteine; KDO(2)-lipid IV(A) with laurate.

Boundary reactions, extracellular space, both ways: meso-2,6-Diaminoheptanedioate; 4-hydroxybenzoate; Acetate; L-alanine; L-arginine; L-asparagine; Biotin; benzoate; Benzamide; calcium(2+); Cadmium; L-cysteinylglycine; Chloride; Carbon dioxide; Co2+; chromate; Cu2+; 2-deoxy-D-ribose; Fe2+; Fe3+; Folate; L-glutamine; L-glutamate; Oxidized glutathione; proton; Water; Hg2+; L-histidine; Hypoxanthine; L-isoleucine; potassium; L-lactate; L-leucine; L-lysine; D-Methionine; L-methionine; L-methionine-R-sulfoxide; L-Methionine Sulfoxide; magnesium; Mn2+; Menaquinone 7; Sodium; Nicotinate; Ammonium; O2; octadecanoate (n-C18:0); Ornithine; Lead; L-phenylalanine; Protoheme; hydrogenphosphate; (R)-Pantothenate; Propionate; Diphosphate; L-proline; Putrescine; R406; R788 (Fostamatinib); D-ribose; L-serine; Siroheme; sulfate; Spermidine; Succinate; Thiamin; L-threonine; L-tryptophan; tetradecanoate (n-C14:0); L-tyrosine; uracil; L-valine; Xanthine; Zinc.

Boundary reactions, cytosol, both ways: Produced biomass.